A KEGG organism pathway
Organism: Enterobacter mori (Prokaryotes > Bacteria > Enterobacteria > Enterobacter)
Genes are placed on KEGG's reference pathway by orthology. The organism may not use every step.

## Reaction sequence 1
1. Pyruvate + Thiamin diphosphate => 2-(alpha-Hydroxyethyl)thiamine diphosphate. Pyruvate + Thiamin diphosphate <=> 2-(alpha-Hydroxyethyl)thiamine diphosphate + CO2 (R00014, EC 1.2.4.1). Catalysed by pyruvate dehydrogenase E1 component: aceE (L6Y89_03620).
2. 2-(alpha-Hydroxyethyl)thiamine diphosphate + Enzyme N6-(lipoyl)lysine <=> [Dihydrolipoyllysine-residue acetyltransferase] S-acetyldihydrolipoyllysine + Thiamin diphosphate (R03270, EC 1.2.4.1). Catalysed by pyruvate dehydrogenase E1 component: aceE.
3. [Dihydrolipoyllysine-residue acetyltransferase] S-acetyldihydrolipoyllysine <=> Acetyl-CoA + Enzyme N6-(dihydrolipoyl)lysine. Acetyl-CoA + Enzyme N6-(dihydrolipoyl)lysine <=> CoA + [Dihydrolipoyllysine-residue acetyltransferase] S-acetyldihydrolipoyllysine (R02569, EC 2.3.1.12). Catalysed by pyruvate dehydrogenase E2 component (dihydrolipoyllysine-residue acetyltransferase): aceF (L6Y89_03625).
Alternative to steps 1-3: Pyruvate => Acetyl-CoA. Pyruvate + CoA + NAD+ <=> Acetyl-CoA + CO2 + NADH + H+ (R00209, EC 1.2.1.104). Catalysed by pyruvate dehydrogenase E1 component: aceE; dihydrolipoyl dehydrogenase: lpdA (L6Y89_03630); pyruvate dehydrogenase E2 component (dihydrolipoyllysine-residue acetyltransferase): aceF. Alternatively: 2 Reduced ferredoxin + Acetyl-CoA + CO2 + 2 H+ <=> 2 Oxidized ferredoxin + Pyruvate + CoA (R01196, EC 1.2.7.1). Catalysed by pyruvate-ferredoxin/flavodoxin oxidoreductase: nifJ (L6Y89_11605). Alternatively: Pyruvate + CoA + Oxidized flavodoxin <=> Acetyl-CoA + CO2 + Reduced flavodoxin (R10866, EC 1.2.8.1). Catalysed by pyruvate-ferredoxin/flavodoxin oxidoreductase: nifJ.
4. Enzyme N6-(dihydrolipoyl)lysine <=> Enzyme N6-(lipoyl)lysine. Enzyme N6-(dihydrolipoyl)lysine + NAD+ <=> Enzyme N6-(lipoyl)lysine + NADH + H+ (R07618, EC 1.8.1.4). Catalysed by dihydrolipoyl dehydrogenase: lpdA.

## Reaction sequence 2
1. Acetyl-CoA <=> Acetyl phosphate. Acetyl-CoA + Orthophosphate <=> CoA + Acetyl phosphate (R00230, EC 2.3.1.8). Catalysed by phosphate acetyltransferase: pta (L6Y89_15220).
2. Acetyl phosphate <=> Acetate. ATP + Acetate <=> ADP + Acetyl phosphate (R00315, EC 2.7.2.1). Catalysed by acetate kinase: ackA (L6Y89_15215).

## Reaction sequence 3
1. Phosphoenolpyruvate + CO2 => Oxaloacetate. Orthophosphate + Oxaloacetate <=> H2O + Phosphoenolpyruvate + CO2 (R00345, EC 4.1.1.31). Catalysed by phosphoenolpyruvate carboxylase: ppc (L6Y89_21665).
2. Oxaloacetate <=> (S)-Malate. (S)-Malate + NAD+ <=> Oxaloacetate + NADH + H+ (R00342, EC 1.1.1.37). Catalysed by malate dehydrogenase: mdh (L6Y89_19805).

## Further reactions
(S)-Malate <=> Pyruvate + CO2. (S)-Malate + NADP+ <=> Pyruvate + CO2 + NADPH + H+ (R00216, EC 1.1.1.40). Catalysed by malate dehydrogenase (oxaloacetate-decarboxylating)(NADP+): maeB (L6Y89_15695).
Pyruvate <=> Phosphoenolpyruvate. ATP + Pyruvate + H2O <=> AMP + Phosphoenolpyruvate + Orthophosphate (R00199, EC 2.7.9.2). Catalysed by pyruvate, water dikinase: ppsA (L6Y89_08955).
Phosphoenolpyruvate => Pyruvate. ATP + Pyruvate <=> ADP + Phosphoenolpyruvate (R00200, EC 2.7.1.40). Catalysed by pyruvate kinase: pykF (L6Y89_09110), pyk (L6Y89_13010).
Acetyl phosphate => Acetate. Acetyl phosphate + H2O <=> Acetate + Orthophosphate (R00317, EC 3.6.1.7). Catalysed by acylphosphatase: yccX (L6Y89_07610).
Acetyl-CoA + Formate <=> Pyruvate. Acetyl-CoA + Formate <=> CoA + Pyruvate (R00212, EC 2.3.1.54). Catalysed by formate C-acetyltransferase: pflB (L6Y89_19240), pflB (L6Y89_07310).
Acetate <=> Acetyl adenylate. ATP + Acetate <=> Diphosphate + Acetyl adenylate (R00316, EC 6.2.1.1). Catalysed by acetyl-CoA synthetase: acs (L6Y89_01490).
Acetyl adenylate <=> Acetyl-CoA. Acetyl adenylate + CoA <=> AMP + Acetyl-CoA (R00236, EC 6.2.1.1). Catalysed by acetyl-CoA synthetase: acs.
Acetyl-CoA => Acetoacetyl-CoA. 2 Acetyl-CoA <=> CoA + Acetoacetyl-CoA (R00238, EC 2.3.1.9). Catalysed by acetyl-CoA C-acetyltransferase: L6Y89_17615.
Acetyl-CoA => (S)-Malate. (S)-Malate + CoA <=> Acetyl-CoA + H2O + Glyoxylate (R00472, EC 2.3.3.9). Catalysed by malate synthase: aceB (L6Y89_01205).
(S)-Malate <=> Pyruvate. (S)-Malate + NAD+ <=> Pyruvate + CO2 + NADH + H+ (R00214, EC 1.1.1.38). Catalysed by malate dehydrogenase (oxaloacetate-decarboxylating): L6Y89_11155.
Pyruvate => Acetate. Pyruvate + Ubiquinone + H2O <=> Acetate + Ubiquinol + CO2 (R03145, EC 1.2.5.1). Catalysed by pyruvate dehydrogenase (quinone): poxB (L6Y89_07160).
Acetyl-CoA => Malonyl-CoA. ATP + Acetyl-CoA + HCO3- <=> ADP + Orthophosphate + Malonyl-CoA (R00742, EC 6.4.1.2). Catalysed by acetyl-CoA carboxylase, biotin carboxylase subunit: accC (L6Y89_19920); acetyl-CoA carboxylase carboxyl transferase subunit alpha: accA (L6Y89_03935); acetyl-CoA carboxylase carboxyl transferase subunit beta: accD (L6Y89_15340); acetyl-CoA carboxylase biotin carboxyl carrier protein: accB (L6Y89_19915).
Acetyl-CoA => alpha-Isopropylmalate. alpha-Isopropylmalate + CoA <=> Acetyl-CoA + 3-Methyl-2-oxobutanoic acid + H2O (R01213, EC 2.3.3.13). Catalysed by 2-isopropylmalate synthase: leuA (L6Y89_16815), leuA (L6Y89_03430).
Pyruvate <=> (R)-Lactate. (R)-Lactate + Quinone <=> Pyruvate + Hydroquinone (R11591, EC 1.1.5.12). Catalysed by D-lactate dehydrogenase (quinone): dld (L6Y89_14625).
(R)-Lactate <=> Pyruvate. (R)-Lactate + NAD+ <=> Pyruvate + NADH + H+ (R00704, EC 1.1.1.28). Catalysed by D-lactate dehydrogenase (quinone): dld; D-lactate dehydrogenase: L6Y89_10055.
Oxaloacetate <=> Phosphoenolpyruvate. ATP + Oxaloacetate <=> ADP + Phosphoenolpyruvate + CO2 (R00341, EC 4.1.1.49). Catalysed by phosphoenolpyruvate carboxykinase (ATP): pckA (L6Y89_20555).
Phosphoenolpyruvate => Pyruvate. Nucleoside triphosphate + Pyruvate <=> NDP + Phosphoenolpyruvate (R02320, EC 2.7.1.40). Catalysed by pyruvate kinase: pykF, pyk.
(S)-Malate <=> Fumarate. (S)-Malate <=> Fumarate + H2O (R01082, EC 4.2.1.2). Catalysed by fumarate hydratase D: fumD (L6Y89_09140); fumarate hydratase, class I: L6Y89_09460, L6Y89_13600; fumarate hydratase, class II: fumC (L6Y89_09465).
Fumarate => Succinate. Quinone + Succinate <=> Hydroquinone + Fumarate (R02164, EC 1.3.5.1). Catalysed by succinate dehydrogenase flavoprotein subunit: frdA (L6Y89_01805); succinate dehydrogenase iron-sulfur subunit: L6Y89_01800; succinate dehydrogenase subunit C: frdC (L6Y89_01795); succinate dehydrogenase subunit D: frdD (L6Y89_01790).
(S)-Malate <=> Oxaloacetate. (S)-Malate + FAD <=> Oxaloacetate + FADH2 (R01257, EC 1.1.5.4). Catalysed by malate dehydrogenase (quinone): mqo (L6Y89_14925).
(S)-Lactate => Pyruvate. (S)-Lactate + 2 Ferricytochrome c <=> Pyruvate + 2 Ferrocytochrome c + 2 H+ (R00196, EC 1.1.2.3). Catalysed by L-lactate dehydrogenase (cytochrome): lldD (L6Y89_21505).
Ethanol <=> Acetaldehyde. Ethanol + NADP+ <=> Acetaldehyde + NADPH + H+ (R00746, EC 1.1.1.2). Catalysed by alcohol/geraniol dehydrogenase (NADP+): L6Y89_19715.
Acetaldehyde <=> Acetyl-CoA. Acetaldehyde + CoA + NAD+ <=> Acetyl-CoA + NADH + H+ (R00228, EC 1.2.1.10). Catalysed by acetaldehyde dehydrogenase / alcohol dehydrogenase: adhE (L6Y89_12175).
Acetaldehyde <=> Acetate. Acetaldehyde + NAD+ + H2O <=> Acetate + NADH + H+ (R00710, EC 1.2.1.3). Catalysed by aldehyde dehydrogenase (NAD+): L6Y89_02700.
Acetaldehyde <=> Acetate. Acetaldehyde + NADP+ + H2O <=> Acetate + NADPH + H+ (R00711, EC 1.2.1.-). Catalysed by aldehyde dehydrogenase: L6Y89_21440.
Ethanol <=> Acetaldehyde. Ethanol + NAD+ <=> Acetaldehyde + NADH + H+ (R00754, EC 1.1.1.1). Catalysed by alcohol dehydrogenase: fucO (L6Y89_21890); S-(hydroxymethyl)glutathione dehydrogenase / alcohol dehydrogenase: L6Y89_10490; acetaldehyde dehydrogenase / alcohol dehydrogenase: adhE; alcohol dehydrogenase, propanol-preferring: adhP (L6Y89_11165).
(R)-S-Lactoylglutathione => (R)-Lactate. (R)-S-Lactoylglutathione + H2O <=> Glutathione + (R)-Lactate (R01736, EC 3.1.2.6). Catalysed by hydroxyacylglutathione hydrolase: gloB (L6Y89_04075), L6Y89_07430.
(R)-Lactaldehyde <=> Methylglyoxal. (R)-Lactaldehyde + NAD+ <=> Methylglyoxal + NADH + H+ (R02527, EC 1.1.1.79). Catalysed by glyoxylate/hydroxypyruvate reductase: ghrA (L6Y89_07985).
Methylglyoxal => Pyruvate. Methylglyoxal + NAD+ + H2O <=> Pyruvate + NADH + H+ (R00203, EC 1.2.1.22). Catalysed by lactaldehyde dehydrogenase / glycolaldehyde dehydrogenase: aldA (L6Y89_10405).
(S)-Lactaldehyde => (S)-Lactate. (S)-Lactaldehyde + NAD+ + H2O <=> (S)-Lactate + NADH + H+ (R01446, EC 1.2.1.22). Catalysed by lactaldehyde dehydrogenase / glycolaldehyde dehydrogenase: aldA.
(R)-S-Lactoylglutathione <=> Methylglyoxal. (R)-S-Lactoylglutathione <=> Glutathione + Methylglyoxal (R02530, EC 4.4.1.5). Catalysed by lactoylglutathione lyase: L6Y89_02640, gloA (L6Y89_09275).

## Other genes on the map
ghrB (L6Y89_00935): glyoxylate/hydroxypyruvate reductase GhrB [K00090; EC 1.1.1.79, 1.1.1.81, 1.1.1.215]

## Compounds on the reference map, across all species
Pyruvate; Acetyl-CoA; Acetate; Oxaloacetate; Succinate; Formate; Thiamin diphosphate; Phosphoenolpyruvate; Malonyl-CoA; Acetaldehyde; Fumarate; (S)-Malate; (S)-Lactate; Acetyl phosphate; (R)-Lactate; Acetoacetyl-CoA; (S)-Lactaldehyde; Ethanol; Methylglyoxal; (R)-Lactaldehyde; (R)-2-Hydroxybutane-1,2,4-tricarboxylate; (R)-2-Ethylmalate; alpha-Isopropylmalate; Acetylenedicarboxylate; (R)-S-Lactoylglutathione; 2-Hydroxyethylenedicarboxylate; 2-(alpha-Hydroxyethyl)thiamine diphosphate; Acetyl adenylate; 2-Propylmalate; Enzyme N6-(lipoyl)lysine; Enzyme N6-(dihydrolipoyl)lysine; [Dihydrolipoyllysine-residue acetyltransferase] S-acetyldihydrolipoyllysine

Name of this pathway: Pyruvate metabolism - Enterobacter mori
KEGG pathway emor00620
Class: Metabolism > Carbohydrate metabolism

## Modules complete in this genome
Phosphate acetyltransferase-acetate kinase pathway, acetyl-CoA => acetate (M00579)
CAM (Crassulacean acid metabolism), dark (M00168)
Pyruvate oxidation, pyruvate => acetyl-CoA (M00307)

## Related pathways
Glycolysis / Gluconeogenesis; Citrate cycle (TCA cycle); Fatty acid biosynthesis; Alanine, aspartate and glutamate metabolism; Glycine, serine and threonine metabolism; Valine, leucine and isoleucine biosynthesis; Lysine biosynthesis; Glyoxylate and dicarboxylate metabolism; Propanoate metabolism; Butanoate metabolism; Nicotinate and nicotinamide metabolism
